Redox homeostasis > glutathione-based redox regulation > glutathione S-transferase activities > class phi glutathione S-transferase
Trifolium pratense, MapMan bin assignment (PLAZA 5.0)

Identifier: 10.3.3.4
Parent bin: Redox homeostasis > glutathione-based redox regulation > glutathione S-transferase activities

Genes assigned to this bin (10):
- TPR.G15236
- TPR.G18432
- TPR.G18435
- TPR.G25271
- TPR.G25279
- TPR.G26413
- TPR.G26664
- TPR.G33987
- TPR.G33991
- TPR.G33998
